Protein homeostasis > ubiquitin-proteasome system > N-degron pathways > Arg/N-degron pathway > Arg/N-recognin activities > type-II-residues E3 ubiquitin ligase (PRT1)
Avicennia marina, MapMan bin assignment (PLAZA 5.0)

Identifier: 19.2.1.2.2.2
Parent bin: Protein homeostasis > ubiquitin-proteasome system > N-degron pathways > Arg/N-degron pathway > Arg/N-recognin activities

Genes assigned to this bin (2):
- MSTRG.18389
- MSTRG.24620
